MapMan bin: Amino acid metabolism > degradation > arginine > urease
Species: Oryza brachyantha
Database: MapMan bin assignment (PLAZA 5.0)
Identifier: 4.2.1.2
Parent bin: Amino acid metabolism > degradation > arginine

Genes assigned to this bin (1):
- LOC102699704 (urease)
